One subsystem of Leucobacter sp. isolate H4 (Dengtongchu/Genome-metabolic-model), a genome-scale metabolic model of Leucobacter sp.: 5 reactions and 7 genes.
The model file names no subsystems; reactions are grouped by the subsystem or pathway that their identifiers have in BiGG, VMH, KEGG or MetaCyc, so a group may be only a fragment of its pathway.

reaction | equation | compartment | EC | gene rule | PMID
ALAS | Glycine + H+ + Succinyl-CoA <-> 5-Amino-4-oxopentanoate + CO2 + CoA | cytosol | - | - | -
BEF | Betaine aldehyde + FAD + H2O -> FADH2 + Glycine betaine + H+ | cytosol | - | XPP26844_1 | -
Betaine-aldehyde dehydrogenase | Betaine aldehyde + H2O + NAD+ -> Glycine betaine + 2 H+ + NADH | cytosol | 1.2.1.8 | XPP26843_1 or XPP27350_1 or XPP27534_1 | -
Glycine-cleavage complex | Glycine + H+ + Lipoylprotein S2X -> S Aminomethyldihydrolipoylprotein CH6NS2X + CO2 | cytosol | 1.4.4.2 | XPP26117_1 or XPP26118_1 | -
2-Oxobutanoate dehydrogenase, cytosolic | 2-Oxobutanoate + CoA + NAD+ -> CO2 + NADH + Propanoyl-CoA | cytosol | - | XPP27171_1 | -

Subsystem: Glycine, serine and threonine metabolism